A KEGG organism pathway
Organism: Alteromonas sp. Mac2 (Prokaryotes > Bacteria > other Gammaproteobacteria > Alteromonas)
Genes are placed on KEGG's reference pathway by orthology. The organism may not use every step.

Reactions
* L-Tyrosine => L-Tyrosyl-tRNA(Tyr). ATP + L-Tyrosine + tRNA(Tyr) <=> AMP + Diphosphate + L-Tyrosyl-tRNA(Tyr) (R02918, EC 6.1.1.1). Catalysed by tyrosyl-tRNA synthetase: AV940_15660.
* L-Alanine => L-Alanyl-tRNA. ATP + L-Alanine + tRNA(Ala) <=> AMP + Diphosphate + L-Alanyl-tRNA (R03038, EC 6.1.1.7). Catalysed by alanyl-tRNA synthetase: AV940_09570.
* L-Arginine => L-Arginyl-tRNA(Arg). ATP + L-Arginine + tRNA(Arg) <=> AMP + Diphosphate + L-Arginyl-tRNA(Arg) (R03646, EC 6.1.1.19). Catalysed by arginyl-tRNA synthetase: AV940_09305.
* L-Asparagine => L-Asparaginyl-tRNA(Asn). ATP + L-Asparagine + tRNA(Asn) <=> AMP + Diphosphate + L-Asparaginyl-tRNA(Asn) (R03648, EC 6.1.1.22). Catalysed by asparaginyl-tRNA synthetase: AV940_08355.
* L-Cysteine => L-Cysteinyl-tRNA(Cys). ATP + L-Cysteine + tRNA(Cys) <=> AMP + Diphosphate + L-Cysteinyl-tRNA(Cys) (R03650, EC 6.1.1.16). Catalysed by cysteinyl-tRNA synthetase: AV940_12010.
* L-Glutamine => Glutaminyl-tRNA. ATP + L-Glutamine + tRNA(Gln) <=> AMP + Diphosphate + Glutaminyl-tRNA (R03652, EC 6.1.1.18). Catalysed by glutaminyl-tRNA synthetase: AV940_10315.
* Glycine => Glycyl-tRNA(Gly). ATP + Glycine + tRNA(Gly) <=> AMP + Diphosphate + Glycyl-tRNA(Gly) (R03654, EC 6.1.1.14). Catalysed by glycyl-tRNA synthetase alpha chain: AV940_00040; glycyl-tRNA synthetase beta chain: glyS (AV940_00035).
* L-Histidine => L-Histidyl-tRNA(His). ATP + L-Histidine + tRNA(His) <=> AMP + Diphosphate + L-Histidyl-tRNA(His) (R03655, EC 6.1.1.21). Catalysed by histidyl-tRNA synthetase: AV940_13240.
* L-Isoleucine => L-Isoleucyl-tRNA(Ile). ATP + L-Isoleucine + tRNA(Ile) <=> AMP + Diphosphate + L-Isoleucyl-tRNA(Ile) (R03656, EC 6.1.1.5). Catalysed by isoleucyl-tRNA synthetase: ileS (AV940_13065).
* L-Leucine => L-Leucyl-tRNA. ATP + L-Leucine + tRNA(Leu) <=> AMP + Diphosphate + L-Leucyl-tRNA (R03657, EC 6.1.1.4). Catalysed by leucyl-tRNA synthetase: leuS (AV940_06405).
* L-Lysine => L-Lysyl-tRNA. ATP + L-Lysine + tRNA(Lys) <=> AMP + Diphosphate + L-Lysyl-tRNA (R03658, EC 6.1.1.6). Catalysed by lysyl-tRNA synthetase, class II: AV940_09260.
* L-Methionine => L-Methionyl-tRNA. ATP + L-Methionine + tRNA(Met) <=> AMP + Diphosphate + L-Methionyl-tRNA (R03659, EC 6.1.1.10). Catalysed by methionyl-tRNA synthetase: metG (AV940_11910).
* L-Methionyl-tRNA + 10-Formyltetrahydrofolate <=> Tetrahydrofolate + N-Formylmethionyl-tRNA (R03940, EC 2.1.2.9). Catalysed by methionyl-tRNA formyltransferase: fmt (AV940_00095).
* L-Phenylalanine => L-Phenylalanyl-tRNA(Phe). ATP + L-Phenylalanine + tRNA(Phe) <=> AMP + Diphosphate + L-Phenylalanyl-tRNA(Phe) (R03660, EC 6.1.1.20). Catalysed by phenylalanyl-tRNA synthetase alpha chain: AV940_07290; phenylalanyl-tRNA synthetase beta chain: pheT (AV940_07285).
* L-Proline => L-Prolyl-tRNA(Pro). ATP + L-Proline + tRNA(Pro) <=> AMP + Diphosphate + L-Prolyl-tRNA(Pro) (R03661, EC 6.1.1.15). Catalysed by prolyl-tRNA synthetase: AV940_13175.
* L-Serine => L-Seryl-tRNA(Ser). ATP + L-Serine + tRNA(Ser) <=> AMP + Diphosphate + L-Seryl-tRNA(Ser) (R03662, EC 6.1.1.11). Catalysed by seryl-tRNA synthetase: AV940_05560.
* L-Threonine => L-Threonyl-tRNA(Thr). ATP + L-Threonine + tRNA(Thr) <=> AMP + Diphosphate + L-Threonyl-tRNA(Thr) (R03663, EC 6.1.1.3). Catalysed by threonyl-tRNA synthetase: thrS (AV940_07435).
* L-Tryptophan => L-Tryptophanyl-tRNA(Trp). ATP + L-Tryptophan + tRNA(Trp) <=> AMP + Diphosphate + L-Tryptophanyl-tRNA(Trp) (R03664, EC 6.1.1.2). Catalysed by tryptophanyl-tRNA synthetase: AV940_02050.
* L-Valine => L-Valyl-tRNA(Val). ATP + L-Valine + tRNA(Val) <=> AMP + Diphosphate + L-Valyl-tRNA(Val) (R03665, EC 6.1.1.9). Catalysed by valyl-tRNA synthetase: AV940_15850.
* L-Aspartate => L-Aspartyl-tRNA(Asp). tRNA(Asp) + L-Aspartate + ATP <=> L-Aspartyl-tRNA(Asp) + Diphosphate + AMP (R05577, EC 6.1.1.12). Catalysed by aspartyl-tRNA synthetase: AV940_08625.
* L-Serine => L-Seryl-tRNA(Sec). ATP + L-Serine + tRNA(Sec) <=> AMP + Diphosphate + L-Seryl-tRNA(Sec) (R08218, EC 6.1.1.11). Catalysed by seryl-tRNA synthetase: AV940_05560.

Other genes on the map
* AV940_00160: tRNA-Ala [K14218]
* AV940_12710: tRNA-Ala [K14218]
* AV940_16520: tRNA-Ala [K14218]
* AV940_00385: tRNA-Arg [K14219]
* AV940_09555: tRNA-Arg [K14219]
* AV940_05010: tRNA-Arg [K14219]
* AV940_09000: tRNA-Asn [K14220]
* AV940_07010: tRNA-Asp [K14221]
* AV940_05455: tRNA-Cys [K14222]
* AV940_07825: tRNA-Gln [K14223]
* AV940_08240: tRNA-Glu [K14224]
* AV940_05460: tRNA-Gly [K14225]
* AV940_00165: tRNA-Ile [K14227]
* AV940_12705: tRNA-Ile [K14227]
* AV940_16515: tRNA-Ile [K14227]
* AV940_05450: tRNA-Leu [K14228]
* AV940_06355: tRNA-Leu [K14228]
* AV940_15945: tRNA-Leu [K14228]
* AV940_08565: tRNA-Lys [K14229]
* AV940_10975: tRNA-Met [K14230]
* AV940_04470: tRNA-Met [K14230]
* AV940_07870: tRNA-Met [K14230]
* AV940_01550: tRNA-Phe [K14231]
* AV940_13155: tRNA-Pro [K14232]
* AV940_11890: tRNA-Pro [K14232]
* AV940_09560: tRNA-Ser [K14233]
* AV940_08555: tRNA-Ser [K14233]
* AV940_02465: tRNA-Thr [K14234]
* AV940_09340: tRNA-Trp [K14235]
* AV940_17860: tRNA-Trp [K14235]
* AV940_07630: tRNA-Val [K14237]

Compounds on the reference map, across all species
L-Glutamate; Glycine; L-Alanine; L-Lysine; L-Aspartate; L-Arginine; L-Glutamine; L-Serine; L-Methionine; L-Tryptophan; L-Phenylalanine; L-Tyrosine; L-Cysteine; Tetrahydrofolate; L-Leucine; L-Histidine; L-Proline; L-Asparagine; L-Valine; L-Threonine; 10-Formyltetrahydrofolate; L-Isoleucine; L-Alanyl-tRNA; O-Phospho-L-serine; L-Lysyl-tRNA; L-Leucyl-tRNA; L-Arginyl-tRNA(Arg); Glutaminyl-tRNA; Glycyl-tRNA(Gly); L-Methionyl-tRNA; L-Seryl-tRNA(Ser); L-Valyl-tRNA(Val); L-Prolyl-tRNA(Pro); L-Tyrosyl-tRNA(Tyr); L-Aspartyl-tRNA(Asp); L-Glutamyl-tRNA(Glu); L-Histidyl-tRNA(His); L-Threonyl-tRNA(Thr); L-Cysteinyl-tRNA(Cys); L-Isoleucyl-tRNA(Ile); N-Formylmethionyl-tRNA; L-Asparaginyl-tRNA(Asn); L-Phenylalanyl-tRNA(Phe); L-Tryptophanyl-tRNA(Trp); L-Glutamyl-tRNA(Gln); L-Aspartyl-tRNA(Asn); L-Seryl-tRNA(Sec); L-Selenocysteinyl-tRNA(Sec); L-Pyrrolysine; O-Phosphoseryl-tRNA(Sec); O-Phosphoseryl-tRNA(Cys); L-Pyrrolysyl-tRNA(Pyl)

This pathway is Aminoacyl-tRNA biosynthesis - Alteromonas sp. Mac2.
KEGG pathway alz00970
Class: Genetic Information Processing > Translation

Related pathways
* Alanine, aspartate and glutamate metabolism; Glycine, serine and threonine metabolism; Cysteine and methionine metabolism; Valine, leucine and isoleucine biosynthesis; Lysine biosynthesis; Arginine and proline metabolism; Histidine metabolism; Tryptophan metabolism; Phenylalanine, tyrosine and tryptophan biosynthesis
